Organism: Glycine max
Source: MapMan bin assignment (MapMan store resource 533)

Genes assigned to this bin (1):
- LOC100795030 (pentatricopeptide repeat-containing protein At3g14330)

MapMan bin: RNA processing > organelle machinery > RNA modification > C-to-U RNA editing > PPR-type RNA editing factor activities > RNA editing factor (CREF3)
Identifier: 16.6.2.2.4.33
Parent bin: RNA processing > organelle machinery > RNA modification > C-to-U RNA editing > PPR-type RNA editing factor activities
